Organism: Serpula lacrymans var. lacrymans S7.3. Proteins placed by automatic annotation (unreviewed entries).

Other members. Genes: SERLA73DRAFT_179042 (F8PTL7)

Pathway: GDP-L-fucose biosynthesis via de novo pathway (nucleotide-sugar biosynthesis) in Serpula lacrymans var. lacrymans S7.3.
